# Photosynthesis > photophosphorylation > photosystem II > photosynthetic acclimation > acclimation factor activities

Organism: Lupinus albus
Source: MapMan bin assignment (PLAZA 5.0)

Photosynthesis > photophosphorylation > photosystem II > photosynthetic acclimation > acclimation factor activities > acclimation factor (MPH2) (3):
Lalb_Chr07g0179081, Lalb_Chr08g0234691, Lalb_Chr13g0301741

Photosynthesis > photophosphorylation > photosystem II > photosynthetic acclimation > acclimation factor activities > acclimation factor (APE) (1):
Lalb_Chr06g0174661

Photosynthesis > photophosphorylation > photosystem II > photosynthetic acclimation > acclimation factor activities > light-responsive regulatory protein (SEP) (4):
Lalb_Chr06g0164111 Lalb_Chr02g0145351 Lalb_Chr13g0296201 Lalb_Chr13g0300481

Identifier: 1.1.1.5.5
Parent bin: Photosynthesis > photophosphorylation > photosystem II > photosynthetic acclimation
Child terms with annotated genes: Photosynthesis > photophosphorylation > photosystem II > photosynthetic acclimation > acclimation factor activities > acclimation factor (MPH2) (3); Photosynthesis > photophosphorylation > photosystem II > photosynthetic acclimation > acclimation factor activities > acclimation factor (APE) (1); Photosynthesis > photophosphorylation > photosystem II > photosynthetic acclimation > acclimation factor activities > light-responsive regulatory protein (SEP) (4)
